glucosinolate biosynthesis from hexahomomethionine

Organism: Zea mays Ki3
Source: MaizeGDB_E2P2_Ki3 E2P2 pathway table (computationally predicted pathway/genome database)

Reactions in order:
1. L-hexahomomethionine + 2 dioxygen + 2 reduced [NADPH-hemoprotein reductase] => 3 H2O + CO2 + 2 oxidized [NADPH-hemoprotein reductase] + (E)-9-(methylthio)nonanaldoxime (EC 1.14.14; RXNQT-4313)
   no enzyme is linked to this step in the database
2. (E)-9-(methylthio)nonanaldoxime + dioxygen + a reduced [NADPH-hemoprotein reductase] => 1-aci-nitro-9-(methylsulfanyl)nonane + an oxidized [NADPH-hemoprotein reductase] + H2O (RXN-11419)
   no enzyme is linked to this step in the database
3. 1-aci-nitro-9-(methylsulfanyl)nonane + glutathione => (E)-1-(glutathion-S-yl)-N-hydroxy-ω-(methylsulfanyl)nonan-1-imine + H2O (RXN-11427; spontaneous)
4. (E)-1-(glutathion-S-yl)-N-hydroxy-ω-(methylsulfanyl)nonan-1-imine + H2O => (E)-1-(L-cysteinylglycin-S-yl)-N-hydroxy-ω-(methylsulfanyl)nonan-1-imine + L-glutamate (EC 3.4.19.16; RXN-11435)
   enzyme: glucosinolate gamma-glutamyl hydrolase, encoded by Zm00029ab010050, Zm00029ab054940, Zm00029ab102620, Zm00029ab214030, Zm00029ab224680
5. (E)-1-(L-cysteinylglycin-S-yl)-N-hydroxy-ω-(methylsulfanyl)nonan-1-imine + H2O => 9-(methylthio)nonyl-thiohydroximate + L-seryl-glycine (EC 4.4.1; RXN-11443)
   no enzyme is linked to this step in the database
6. UDP-α-D-glucose + 9-(methylthio)nonyl-thiohydroximate => H+ + 8-(methylthio)octyldesulfoglucosinolate + UDP (EC 2.4.1.195; RXNQT-4328)
   no enzyme is linked to this step in the database
7. 8-(methylthio)octyldesulfoglucosinolate + 3'-phosphoadenylyl-sulfate => adenosine 3',5'-bisphosphate + H+ + 8-(methylthio)octyl-glucosinolate (EC 2.8.2; RXNQT-4333)
   enzyme: enzyme, encoded by Zm00029ab054680
8. 8-(methylthio)octyl-glucosinolate + dioxygen + NADPH + H+ => 8-(methylsulfinyl)octyl-glucosinolate + H2O + NADP+ (EC 1.14.13.237; RXNQT-4338)
   enzyme: aliphatic glucosinolate S-oxygenase, encoded by Zm00029ab000690, Zm00029ab023370, Zm00029ab023780, Zm00029ab312740, Zm00029ab312750

Genes (11): Zm00029ab010050, Zm00029ab054940, Zm00029ab102620, Zm00029ab214030, Zm00029ab224680, Zm00029ab054680, Zm00029ab000690, Zm00029ab023370, Zm00029ab023780, Zm00029ab312740, Zm00029ab312750

Identifier: PWYQT-4475
Pathway class: Glucosinolate Biosynthesis
Linked pathways: 10-(methylsulfanyl)-2-oxodecanoate -> aliphatic glucosinolate biosynthesis, side chain elongation cycle
Evidence in the reference record: experimental
References: PMID 19483696, 20303821, 18799661

Summary (from the reference record of this pathway):
Glucosinolates are nitrogen and sulfur containing secondary metabolites found mainly in the order Capparales, which includes crop plants such as oilseed rape, and the model plant Arabidopsis of the Brassicaceae family. Glucosinolates play an important role in plant defense. They also give the typical sharp taste and odor to many members of the Brassicaceae family such as mustard. Glucosinolates are derived from amino acids including methionine, phenylalanine and tyrosine, or tryptophan and are grouped into aliphatic, aromatic, and indolic glucosinolates, respectively. Most of our knowledge on glucosinolate metabolism came from studies in Arabidopsis. Arabidopsis accumulates over 30 different glucosinolates, of which the majority are aliphatic glucosinolates derived from chain elongated methionine (range from homomethionine to hexahomomethionine) (compare aliphatic glucosinolate biosynthesis, side chain elongation cycle). The profile of these glucosinolates varies a lot among Arabidopsis ecotypes, a result of allelic variation of the genes involved in glucosinolate biosynthesis. The conversion of aldoxime to thiohydroximate in glucosinolate biosynthesis involves the incorporation of reduced sulfur. Cysteine was previously suggested to be the sulfur-donor. Recent evidence indicates, however, glutathione is more likely to be the sulfur-donating molecule [PMID 19483696].
